One subsystem of AGORA2 Facklamia hominis ACS 120 V Sch10, a genome-scale metabolic model of Facklamia hominis ACS 120 V Sch10, version 2.01: 9 reactions and 5 genes.

1. pyruvatethiamin diphosphate acetaldehydetransferase, EC 2.2.1.6
   H+ + Pyruvate + Thiamine diphosphate -> CO2 + Hydroxy ethyl Thiamin diphosphate  (cytosol)
   Genes: HMPREF9260_RS04565 and HMPREF9260_RS04560
   MetaNetX MNXR73600

2. acyl-CoA dehydrogenase (Isobutiryl-CoA), EC 1.3.8.1
   2 isobutyryl-CoA(4-) + O2 -> 2 2-Methylprop-2-enoyl-CoA + 2 H2O  (cytosol)
   Genes: HMPREF9260_RS06200
   MetaNetX MNXR428

3. Isoleucine Transaminase, EC 2.6.1.42
   2-Oxoglutarate + L-isoleucine <-> 3-methyl-2-oxopentanoate + L-glutamate  (cytosol)
   Rhea 24804; KEGG R02199; MetaNetX MNXR96228

4. 2-oxoisovalerate dehydrogenase (acylating; 3-methyl-2-oxopentanoate), EC 1.2.1.25
   3-methyl-2-oxopentanoate + CoA + NAD+ -> 2-methylbutanoyl-CoA(4-) + CO2 + NADH  (cytosol)
   MetaNetX MNXR79602

5. (S)-2-methylbutanoyl-CoA:oxygen 2,3-oxidoreductase, EC 1.3.8.1
   2 2-methylbutanoyl-CoA(4-) + O2 -> 2 2-methylcrotonoyl-CoA(4-) + 2 H2O  (cytosol)
   Genes: HMPREF9260_RS06005 or HMPREF9260_RS06200
   MetaNetX MNXR79601

6. Leucine Transaminase, EC 2.6.1.42, 2.6.1.6, 2.6.1.67
   2-Oxoglutarate + L-leucine <-> 4-methyl-2-oxopentanoate + L-glutamate  (cytosol)
   Rhea 18324; KEGG R01090; MetaNetX MNXR96229

7. 2-oxoisovalerate dehydrogenase (acylating; 4-methyl-2-oxopentaoate), EC 1.2.1.25
   4-methyl-2-oxopentanoate + CoA + NAD+ <-> CO2 + Isovaleryl-CoA + NADH  (cytosol)
   MetaNetX MNXR3955

8. Lipoamide synthase, EC 1.2.4.1
   S-Acetyldihydrolipoamide + Thiamine diphosphate -> Hydroxy ethyl Thiamin diphosphate + lipoamide  (cytosol)
   Genes: HMPREF9260_RS04565 and HMPREF9260_RS04560
   MetaNetX MNXR79609

9. 2-Methylacetyl-CoA thiolase, EC 2.3.1.16
   2-methylacetoacetyl-CoA(4-) + CoA -> Acetyl-CoA + Propanoyl-CoA  (cytosol)
   Genes: HMPREF9260_RS07930
   MetaNetX MNXR342

Subsystem: Valine, leucine, and isoleucine metabolism